Thymidylate biosynthesis in Plantibacter sp. PA-3-X8

Genome GCF_003856975.1 (Actinomycetota); 4 of 7 orthologous groups present.

- Dcd, dCTP deaminase (COG0717; EC 3.5.4.13): EAO79_RS07240 (WP_056009122.1, 196 aa)
- Dut, dUTP pyrophosphatase (dUTPase) (COG0756; EC 3.6.1.23): EAO79_RS13520 (WP_079705885.1, 169 aa)
- ThyA, Thymidylate synthase (COG0207; EC 2.1.1.45): EAO79_RS12945 (WP_124769225.1, 269 aa)
- Tmk, Thymidylate kinase (COG0125; EC 2.7.4.9): EAO79_RS18160 (WP_124769881.1, 211 aa)
Not found in this genome: NrdD (COG1328), Dut2 (COG4508), ThyX (COG1351)
